# Other glycan degradation - Aeoliella mucimassa
KEGG pathway amuc00511
Organism: Aeoliella mucimassa (Prokaryotes > Bacteria > Planctomycetota > Aeoliella)
The steps and any description are KEGG's general ones. This genome's genes are matched to them by orthology.
Only part of this genome's gene assignments is listed here.
Class: Metabolism > Glycan biosynthesis and metabolism

Genes
- nedA_1 (Pan181_22290): sialidase-1 [K01186; EC 3.2.1.18]
- nedA_2 (Pan181_22320): sialidase-1 [K01186; EC 3.2.1.18]
- nedA_3 (Pan181_31950): sialidase-1 [K01186; EC 3.2.1.18]
- nedA_4 (Pan181_32050): sialidase-1 [K01186; EC 3.2.1.18]
- lacZ_1 (Pan181_11800): beta-galactosidase [K01190; EC 3.2.1.23]
- lacZ_2 (Pan181_22420): beta-galactosidase [K01190; EC 3.2.1.23]
- lacZ_4 (Pan181_41050): beta-galactosidase [K01190; EC 3.2.1.23]
- lacZ_5 (Pan181_45740): beta-galactosidase [K01190; EC 3.2.1.23]
- csxA (Pan181_51820): beta-mannosidase [K01192; EC 3.2.1.25]
